FAD biosynthesis in Pedobacter paludis

Class: Cofactor biosynthesis. Proteins placed by automatic annotation (unreviewed entries).

Sub-pathway: FAD from FMN
Step 1 of 1: FAD synthase (EC 2.7.7.2); riboflavin kinase (EC 2.7.1.26). Genes: DF947_20890 (A0A317EX32)
  FMN + ATP + H(+) = FAD + diphosphate [RHEA:17237]
  riboflavin + ATP = FMN + ADP + H(+) [RHEA:14357]
